Urea degradation in Saitoella complicata NRRL Y-17804

Class: Nitrogen metabolism. Proteins placed by automatic annotation (unreviewed entries).

Sub-pathway: CO(2) and NH(3) from urea (urease route)
Step 1 of 1: urease (EC 3.5.1.5). Genes: G7K_0983-t1 (A0A0E9NAL8)
  urea + 2 H2O + H(+) = hydrogencarbonate + 2 NH4(+) [RHEA:20557]
